Tetrahydrofolate biosynthesis in Stutzerimonas kirkiae

Class: Cofactor biosynthesis. Proteins placed by automatic annotation (unreviewed entries).

Sub-pathway: 2-amino-4-hydroxy-6-hydroxymethyl-7,8-dihydropteridine diphosphate from 7,8-dihydroneopterin triphosphate
Step 3 of 4: dihydroneopterin aldolase (EC 4.1.2.25); 7,8-dihydroneopterin epimerase (EC 5.1.99.8). Genes: folB (DNJ96_15620, A0A4Q9R054)
  7,8-dihydroneopterin = 6-hydroxymethyl-7,8-dihydropterin + glycolaldehyde [RHEA:10540]
  7,8-dihydroneopterin = 7,8-dihydromonapterin [RHEA:45328]

Sub-pathway: 7,8-dihydrofolate from 2-amino-4-hydroxy-6-hydroxymethyl-7,8-dihydropteridine diphosphate and 4-aminobenzoate
Step 1 of 2: dihydropteroate synthase (EC 2.5.1.15). Genes: folP (DNJ96_07235, A0A4Q9RAU4)
  (7,8-dihydropterin-6-yl)methyl diphosphate + 4-aminobenzoate = 7,8-dihydropteroate + diphosphate [RHEA:19949]
Step 2 of 2: tetrahydrofolate synthase (EC 6.3.2.17); dihydrofolate synthase (EC 6.3.2.12). Genes: DNJ96_09350 (A0A4Q9R9B2)
  (6S)-5,6,7,8-tetrahydrofolyl-(gamma-L-Glu)(n) + L-glutamate + ATP = (6S)-5,6,7,8-tetrahydrofolyl-(gamma-L-Glu)(n+1) + ADP + phosphate + H(+) [RHEA:10580]
  7,8-dihydropteroate + L-glutamate + ATP = 7,8-dihydrofolate + ADP + phosphate + H(+) [RHEA:23584]
  10-formyltetrahydrofolyl-(gamma-L-Glu)(n) + L-glutamate + ATP = 10-formyltetrahydrofolyl-(gamma-L-Glu)(n+1) + ADP + phosphate + H(+) [RHEA:51904]
  (6R)-5,10-methylenetetrahydrofolyl-(gamma-L-Glu)(n) + L-glutamate + ATP = (6R)-5,10-methylenetetrahydrofolyl-(gamma-L-Glu)(n+1) + ADP + phosphate + H(+) [RHEA:51912]

Sub-pathway: 5,6,7,8-tetrahydrofolate from 7,8-dihydrofolate
Step 1 of 1: dihydrofolate reductase (EC 1.5.1.3). Genes: DNJ96_03045 (A0A4Q9RD63)
  (6S)-5,6,7,8-tetrahydrofolate + NADP(+) = 7,8-dihydrofolate + NADPH + H(+) [RHEA:15009]

Not placed at a step:
Other members. Genes: folK (DNJ96_15615, A0A4Q9R1I8), folK (DNJ96_07330, A0A4Q9RBB8)
